Glycerophospholipid metabolism in Chromohalobacter japonicus CJ (part 1 of 2)
Subsystem of EMBL GEMs Chromohalobacter japonicus CJ, a genome-scale metabolic model of Chromohalobacter japonicus CJ. It holds 175 reactions and 23 genes.
The model file names no subsystems; reactions are grouped by the subsystem or pathway that their identifiers have in BiGG, VMH, KEGG or MetaCyc, so a group may be only a fragment of its pathway.

1. Acyl-(acyl carrier protein):phosphate acyltransferase (C12:0) (ACPPAT120)
   Dodecanoyl-ACP (n-C12:0ACP) + H+ + Phosphate → Acyl carrier protein + Dodecanoly-phosphate (n-C12:0)  (cytosol)
   Genes: WP_011506901.1 and WP_040244734.1

2. Acyl-phosphate:glycerol-3-phosphate acyltransferase (C12:0) (APG3PAT120)
   Dodecanoly-phosphate (n-C12:0) + Glycerol 3-phosphate → 1-dodecanoyl-sn-glycerol 3-phosphate + H+ + Phosphate  (cytosol)
   Genes: WP_040244378.1

3. 1-tetradecanoyl-sn-glycerol 3-phosphate O-acyltransferase (n-C12:0) (AGPAT120), EC 2.3.1.51
   1-dodecanoyl-sn-glycerol 3-phosphate + Dodecanoyl-ACP (n-C12:0ACP) → Acyl carrier protein + 1,2-didodecanoyl-sn-glycerol 3-phosphate  (cytosol)
   Genes: WP_040239355.1

4. CDP-diacylglycerol synthetase (n-C12:0) (DASYN120), EC 2.7.7.41
   CTP + H+ + 1,2-didodecanoyl-sn-glycerol 3-phosphate → CDP-1,2-didodecanoylglycerol + Diphosphate  (cytosol)
   Genes: WP_082021208.1

5. Phosphatidylglycerol synthase (n-C12:0) (PGSA120), EC 2.7.8.5
   CDP-1,2-didodecanoylglycerol + Glycerol 3-phosphate → CMP + H+ + Phosphatidylglycerophosphate (didodecanoyl, n-C12:0)  (cytosol)
   Genes: WP_040241663.1

6. Phosphatidylglycerol phosphate phosphatase (n-C14:0) (PGPP120), EC 3.1.3.27
   H2O + Phosphatidylglycerophosphate (didodecanoyl, n-C12:0) → Phosphatidylglycerol (didodecanoyl, n-C12:0) + Phosphate  (cytosol)
   Genes: WP_040242470.1

7. Phosphatidylserine syntase (n-C12:0) (PSSA120), EC 2.7.8.8
   CDP-1,2-didodecanoylglycerol + L-Serine → CMP + H+ + Phosphatidylserine (didodecanoyl, n-C12:0)  (cytosol)
   Genes: WP_040239209.1

8. Phosphatidylserine decarboxylase (n-C12:0) (PSD120), EC 4.1.1.65
   H+ + Phosphatidylserine (didodecanoyl, n-C12:0) → CO2 + Phosphatidylethanolamine (didodecanoyl, n-C12:0)  (cytosol)
   Genes: WP_040243170.1

9. Phosphatidate phosphatase (n-C12:0) (PAPA120)
   H2O + 1,2-didodecanoyl-sn-glycerol 3-phosphate → 1,2-Diacyl-sn-glycerol (didodecanoyl, n-C12:0) + Phosphate  (cytosol)

10. Diacylglycerol kinase (n-C12:0) (DAGK120)
   1,2-Diacyl-sn-glycerol (didodecanoyl, n-C12:0) + ATP → ADP + H+ + 1,2-didodecanoyl-sn-glycerol 3-phosphate  (cytosol)
   Genes: WP_040242355.1 or WP_040243019.1

11. Acylphosphatase (C12:0) (APH120)
   Dodecanoly-phosphate (n-C12:0) + H2O → Dodecanoate (n-C12:0) + 2 H+ + Phosphate  (cytosol)
   Genes: WP_040241073.1

12. 2-acyl-glycerophospho-ethanolamine acyltransferase (n-C12:0) (2AGPEAT120)
   2-Acyl-sn-glycero-3-phosphoethanolamine (n-C12:0) + ATP + Dodecanoate (n-C12:0) → AMP + Phosphatidylethanolamine (didodecanoyl, n-C12:0) + Diphosphate  (cytosol)
   Genes: WP_040243125.1

13. 2-acyl-glycerophospho-glycerol acyltransferase (n-C12:0) (2AGPGAT120)
   2-Acyl-sn-glycero-3-phosphoglycerol (n-C12:0) + ATP + Dodecanoate (n-C12:0) → AMP + Phosphatidylglycerol (didodecanoyl, n-C12:0) + Diphosphate  (cytosol)
   Genes: WP_040243125.1

14. Acyl-(acyl carrier protein):phosphate acyltransferase (C14:0) (ACPPAT140)
   H+ + Myristoyl-ACP (n-C14:0ACP) + Phosphate → Acyl carrier protein + Tetradecanoyl-phosphate (n-C14:0)  (cytosol)
   Genes: WP_011506901.1 and WP_040244734.1

15. Acyl-phosphate:glycerol-3-phosphate acyltransferase (C14:0) (APG3PAT140)
   Glycerol 3-phosphate + Tetradecanoyl-phosphate (n-C14:0) → 1-tetradecanoyl-sn-glycerol 3-phosphate + H+ + Phosphate  (cytosol)
   Genes: WP_040244378.1

16. 1-tetradecanoyl-sn-glycerol 3-phosphate O-acyltransferase (n-C14:0) (AGPAT140), EC 2.3.1.51
   1-tetradecanoyl-sn-glycerol 3-phosphate + Myristoyl-ACP (n-C14:0ACP) → Acyl carrier protein + 1,2-ditetradecanoyl-sn-glycerol 3-phosphate  (cytosol)
   Genes: WP_040239355.1

17. CDP-diacylglycerol synthetase (n-C14:0) (DASYN140), EC 2.7.7.41
   CTP + H+ + 1,2-ditetradecanoyl-sn-glycerol 3-phosphate → CDP-1,2-ditetradecanoylglycerol + Diphosphate  (cytosol)

18. Phosphatidylglycerol synthase (n-C14:0) (PGSA140)
   CDP-1,2-ditetradecanoylglycerol + Glycerol 3-phosphate → CMP + H+ + Phosphatidylglycerophosphate (ditetradecanoyl, n-C14:0)  (cytosol)
   Genes: WP_040241663.1

19. Phosphatidylserine syntase (n-C14:0) (PSSA140)
   CDP-1,2-ditetradecanoylglycerol + L-Serine → CMP + H+ + Phosphatidylserine (ditetradecanoyl, n-C14:0)  (cytosol)

20. Phosphatidylserine decarboxylase (n-C14:0) (PSD140)
   H+ + Phosphatidylserine (ditetradecanoyl, n-C14:0) → CO2 + Phosphatidylethanolamine (ditetradecanoyl, n-C14:0)  (cytosol)

21. Phosphatidate phosphatase (n-C14:0) (PAPA140)
   H2O + 1,2-ditetradecanoyl-sn-glycerol 3-phosphate → 1,2-Diacyl-sn-glycerol (ditetradecanoyl, n-C14:0) + Phosphate  (cytosol)

22. Diacylglycerol kinase (n-C14:0) (DAGK140)
   1,2-Diacyl-sn-glycerol (ditetradecanoyl, n-C14:0) + ATP → ADP + H+ + 1,2-ditetradecanoyl-sn-glycerol 3-phosphate  (cytosol)
   Genes: WP_040242355.1 or WP_040243019.1

23. Acylphosphatase (C14:0) (APH140)
   H2O + Tetradecanoyl-phosphate (n-C14:0) → 2 H+ + Phosphate + Tetradecanoate (n-C14:0)  (cytosol)
   Genes: WP_040241073.1

24. 2-acyl-glycerophospho-ethanolamine acyltransferase (n-C14:0) (2AGPEAT140)
   2-Acyl-sn-glycero-3-phosphoethanolamine (n-C14:0) + ATP + Tetradecanoate (n-C14:0) → AMP + Phosphatidylethanolamine (ditetradecanoyl, n-C14:0) + Diphosphate  (cytosol)
   Genes: WP_040243125.1

25. 2-acyl-glycerophospho-glycerol acyltransferase (n-C14:0) (2AGPGAT140)
   2-Acyl-sn-glycero-3-phosphoglycerol (n-C14:0) + ATP + Tetradecanoate (n-C14:0) → AMP + Phosphatidylglycerol (ditetradecanoyl, n-C14:0) + Diphosphate  (cytosol)
   Genes: WP_040243125.1

26. Acyl-(acyl carrier protein):phosphate acyltransferase (C14:1) (ACPPAT141)
   H+ + Phosphate + Cis-tetradec-7-enoyl-[acyl-carrier protein] (n-C14:1) → Acyl carrier protein + Tetradecanoyl-phosphate (n-C14:1)  (cytosol)
   Genes: WP_011506901.1 and WP_040244734.1

27. Acyl-phosphate:glycerol-3-phosphate acyltransferase (C14:1) (APG3PAT141)
   Glycerol 3-phosphate + Tetradecanoyl-phosphate (n-C14:1) → 1-tetradec-7-enoyl-sn-glycerol 3-phosphate + H+ + Phosphate  (cytosol)
   Genes: WP_040244378.1

28. 1-tetradec-7-enoyl-sn-glycerol 3-phosphate O-acyltransferase (n-C14:1) (AGPAT141), EC 2.3.1.51
   1-tetradec-7-enoyl-sn-glycerol 3-phosphate + Cis-tetradec-7-enoyl-[acyl-carrier protein] (n-C14:1) → Acyl carrier protein + 1,2-ditetradec-7-enoyl-sn-glycerol 3-phosphate  (cytosol)
   Genes: WP_040239355.1

29. CDP-diacylglycerol synthetase (n-C14:1) (DASYN141), EC 2.7.7.41
   CTP + H+ + 1,2-ditetradec-7-enoyl-sn-glycerol 3-phosphate → CDP-1,2-ditetradec-7-enoylglycerol + Diphosphate  (cytosol)

30. Phosphatidylglycerol synthase (n-C14:1) (PGSA141)
   CDP-1,2-ditetradec-7-enoylglycerol + Glycerol 3-phosphate → CMP + H+ + Phosphatidylglycerophosphate (ditetradec-7-enoyl, n-C14:1)  (cytosol)
   Genes: WP_040241663.1

31. Phosphatidylserine syntase (n-C14:1) (PSSA141)
   CDP-1,2-ditetradec-7-enoylglycerol + L-Serine → CMP + H+ + Phosphatidylserine (ditetradec-7-enoyl, n-C14:1)  (cytosol)

32. Phosphatidylserine decarboxylase (n-C14:1) (PSD141)
   H+ + Phosphatidylserine (ditetradec-7-enoyl, n-C14:1) → CO2 + Phosphatidylethanolamine (ditetradec-7-enoyl, n-C14:1)  (cytosol)

33. Phosphatidate phosphatase (n-C14:1) (PAPA141)
   H2O + 1,2-ditetradec-7-enoyl-sn-glycerol 3-phosphate → 1,2-Diacyl-sn-glycerol (ditetradec-7-enoyl, n-C14:1) + Phosphate  (cytosol)

34. Diacylglycerol kinase (n-C14:1) (DAGK141)
   1,2-Diacyl-sn-glycerol (ditetradec-7-enoyl, n-C14:1) + ATP → ADP + H+ + 1,2-ditetradec-7-enoyl-sn-glycerol 3-phosphate  (cytosol)
   Genes: WP_040242355.1 or WP_040243019.1

35. Acylphosphatase (C14:1) (APH141)
   H2O + Tetradecanoyl-phosphate (n-C14:1) → 2 H+ + Phosphate + Tetradecenoate (n-C14:1)  (cytosol)
   Genes: WP_040241073.1

36. 2-acyl-glycerophospho-ethanolamine acyltransferase (n-C14:1) (2AGPEAT141)
   2-Acyl-sn-glycero-3-phosphoethanolamine (n-C14:1) + ATP + Tetradecenoate (n-C14:1) → AMP + Phosphatidylethanolamine (ditetradec-7-enoyl, n-C14:1) + Diphosphate  (cytosol)
   Genes: WP_040243125.1

37. 2-acyl-glycerophospho-glycerol acyltransferase (n-C14:1) (2AGPGAT141)
   2-Acyl-sn-glycero-3-phosphoglycerol (n-C14:1) + ATP + Tetradecenoate (n-C14:1) → AMP + Phosphatidylglycerol (ditetradec-7-enoyl, n-C14:1) + Diphosphate  (cytosol)
   Genes: WP_040243125.1

38. Acyl-(acyl carrier protein):phosphate acyltransferase (C16:0) (ACPPAT160)
   H+ + Palmitoyl-ACP (n-C16:0ACP) + Phosphate → Acyl carrier protein + Hexadecanoyl-phosphate (n-C16:0)  (cytosol)
   Genes: WP_011506901.1 and WP_040244734.1

39. Acyl-phosphate:glycerol-3-phosphate acyltransferase (C16:0) (APG3PAT160)
   Glycerol 3-phosphate + Hexadecanoyl-phosphate (n-C16:0) → 1-hexadecanoyl-sn-glycerol 3-phosphate + H+ + Phosphate  (cytosol)
   Genes: WP_040244378.1

40. 1-hexadecanoyl-sn-glycerol 3-phosphate O-acyltransferase (n-C16:0) (AGPAT160), EC 2.3.1.51
   1-hexadecanoyl-sn-glycerol 3-phosphate + Palmitoyl-ACP (n-C16:0ACP) → Acyl carrier protein + 1,2-dihexadecanoyl-sn-glycerol 3-phosphate  (cytosol)
   Genes: WP_040239355.1

41. CDP-diacylglycerol synthetase (n-C16:0) (DASYN160), EC 2.7.7.41
   CTP + H+ + 1,2-dihexadecanoyl-sn-glycerol 3-phosphate → CDP-1,2-dihexadecanoylglycerol + Diphosphate  (cytosol)
   Genes: WP_082021208.1

42. CDPPT160
   CDP-1,2-dihexadecanoylglycerol + Myo-Inositol → CMP + H+ + Phosphatidyl 1D myo inositol  (cytosol)

43. Phosphatidylglycerol synthase (n-C16:0) (PGSA160), EC 2.7.8.5
   CDP-1,2-dihexadecanoylglycerol + Glycerol 3-phosphate → CMP + H+ + Phosphatidylglycerophosphate (dihexadecanoyl, n-C16:0)  (cytosol)
   Genes: WP_040241663.1

44. Phosphatidylglycerol phosphate phosphatase (n-C16:0) (PGPP160), EC 3.1.3.27
   H2O + Phosphatidylglycerophosphate (dihexadecanoyl, n-C16:0) → Phosphatidylglycerol (dihexadecanoyl, n-C16:0) + Phosphate  (cytosol)
   Genes: WP_040242470.1

45. Phosphatidylserine syntase (n-C16:0) (PSSA160), EC 2.7.8.8
   CDP-1,2-dihexadecanoylglycerol + L-Serine → CMP + H+ + Phosphatidylserine (dihexadecanoyl, n-C16:0)  (cytosol)
   Genes: WP_040239209.1

46. Phosphatidylserine decarboxylase (n-C16:0) (PSD160), EC 4.1.1.65
   H+ + Phosphatidylserine (dihexadecanoyl, n-C16:0) → CO2 + Phosphatidylethanolamine (dihexadecanoyl, n-C16:0)  (cytosol)
   Genes: WP_040243170.1

47. Acylphosphatase (C16:0) (APH160)
   H2O + Hexadecanoyl-phosphate (n-C16:0) → 2 H+ + Hexadecanoate (n-C16:0) + Phosphate  (cytosol)
   Genes: WP_040241073.1

48. 2-acyl-glycerophospho-ethanolamine acyltransferase (n-C16:0) (2AGPEAT160), EC 2.3.1.40
   2-Acyl-sn-glycero-3-phosphoethanolamine (n-C16:0) + ATP + Hexadecanoate (n-C16:0) → AMP + Phosphatidylethanolamine (dihexadecanoyl, n-C16:0) + Diphosphate  (cytosol)
   Genes: WP_040243125.1

49. 2-acyl-glycerophospho-glycerol acyltransferase (n-C16:0) (2AGPGAT160)
   2-Acyl-sn-glycero-3-phosphoglycerol (n-C16:0) + ATP + Hexadecanoate (n-C16:0) → AMP + Phosphatidylglycerol (dihexadecanoyl, n-C16:0) + Diphosphate  (cytosol)
   Genes: WP_040243125.1

50. Acyl-(acyl carrier protein):phosphate acyltransferase (C16:1) (ACPPAT161)
   H+ + Cis-hexadec-9-enoyl-[acyl-carrier protein] (n-C16:1) + Phosphate → Acyl carrier protein + Hexadecanoyl-phosphate (n-C16:1)  (cytosol)
   Genes: WP_011506901.1 and WP_040244734.1

51. Acyl-phosphate:glycerol-3-phosphate acyltransferase (C16:1) (APG3PAT161)
   Glycerol 3-phosphate + Hexadecanoyl-phosphate (n-C16:1) → 1-hexadec-9-enoyl-sn-glycerol 3-phosphate + H+ + Phosphate  (cytosol)
   Genes: WP_040244378.1

52. 1-hexadec-7-enoyl-sn-glycerol 3-phosphate O-acyltransferase (n-C16:1) (AGPAT161), EC 2.3.1.51
   1-hexadec-9-enoyl-sn-glycerol 3-phosphate + Cis-hexadec-9-enoyl-[acyl-carrier protein] (n-C16:1) → Acyl carrier protein + 1,2-dihexadec-9-enoyl-sn-glycerol 3-phosphate  (cytosol)
   Genes: WP_040239355.1

53. CDP-diacylglycerol synthetase (n-C16:1) (DASYN161), EC 2.7.7.41
   CTP + H+ + 1,2-dihexadec-9-enoyl-sn-glycerol 3-phosphate → CDP-1,2-dihexadec-9-enoylglycerol + Diphosphate  (cytosol)
   Genes: WP_082021208.1

54. Phosphatidylglycerol synthase (n-C16:1) (PGSA161), EC 2.7.8.5
   CDP-1,2-dihexadec-9-enoylglycerol + Glycerol 3-phosphate → CMP + H+ + Phosphatidylglycerophosphate (dihexadec-9-enoyl, n-C16:1)  (cytosol)
   Genes: WP_040241663.1

55. Phosphatidylglycerol phosphate phosphatase (n-C16:1) (PGPP161), EC 3.1.3.27
   H2O + Phosphatidylglycerophosphate (dihexadec-9-enoyl, n-C16:1) → Phosphatidylglycerol (dihexadec-9-enoyl, n-C16:1) + Phosphate  (cytosol)
   Genes: WP_040242470.1

56. Phosphatidylserine syntase (n-C16:1) (PSSA161), EC 2.7.8.8
   CDP-1,2-dihexadec-9-enoylglycerol + L-Serine → CMP + H+ + Phosphatidylserine (dihexadec-9-enoyl, n-C16:1)  (cytosol)
   Genes: WP_040239209.1

57. Phosphatidylserine decarboxylase (n-C16:1) (PSD161), EC 4.1.1.65
   H+ + Phosphatidylserine (dihexadec-9-enoyl, n-C16:1) → CO2 + Phosphatidylethanolamine (dihexadec-9enoyl, n-C16:1)  (cytosol)
   Genes: WP_040243170.1

58. Acylphosphatase (C16:1) (APH161)
   H2O + Hexadecanoyl-phosphate (n-C16:1) → 2 H+ + Hexadecenoate (n-C16:1) + Phosphate  (cytosol)
   Genes: WP_040241073.1

59. 2-acyl-glycerophospho-ethanolamine acyltransferase (n-C16:1) (2AGPEAT161)
   2-Acyl-sn-glycero-3-phosphoethanolamine (n-C16:1) + ATP + Hexadecenoate (n-C16:1) → AMP + Phosphatidylethanolamine (dihexadec-9enoyl, n-C16:1) + Diphosphate  (cytosol)
   Genes: WP_040243125.1

60. 2-acyl-glycerophospho-glycerol acyltransferase (n-C16:1) (2AGPGAT161)
   2-Acyl-sn-glycero-3-phosphoglycerol (n-C16:1) + ATP + Hexadecenoate (n-C16:1) → AMP + Phosphatidylglycerol (dihexadec-9-enoyl, n-C16:1) + Diphosphate  (cytosol)
   Genes: WP_040243125.1

61. Acyl-(acyl carrier protein):phosphate acyltransferase (C18:0) (ACPPAT180)
   H+ + Octadecanoyl-ACP (n-C18:0ACP) + Phosphate → Acyl carrier protein + Octadecanoyl-phosphate (n-C18:0)  (cytosol)
   Genes: WP_011506901.1 and WP_040244734.1

62. Acyl-phosphate:glycerol-3-phosphate acyltransferase (C18:0) (APG3PAT180)
   Glycerol 3-phosphate + Octadecanoyl-phosphate (n-C18:0) → 1-octadecanoyl-sn-glycerol 3-phosphate + H+ + Phosphate  (cytosol)
   Genes: WP_040244378.1

63. 1-octadecanoyl-sn-glycerol 3-phosphate O-acyltransferase (n-C18:0) (AGPAT180), EC 2.3.1.51
   1-octadecanoyl-sn-glycerol 3-phosphate + Octadecanoyl-ACP (n-C18:0ACP) → Acyl carrier protein + 1,2-dioctadecanoyl-sn-glycerol 3-phosphate  (cytosol)
   Genes: WP_040239355.1

64. CDP-diacylglycerol synthetase (n-C18:0) (DASYN180), EC 2.7.7.41
   CTP + H+ + 1,2-dioctadecanoyl-sn-glycerol 3-phosphate → CDP-1,2-dioctadecanoylglycerol + Diphosphate  (cytosol)
   Genes: WP_082021208.1

65. Phosphatidylglycerol synthase (n-C18:0) (PGSA180), EC 2.7.8.5
   CDP-1,2-dioctadecanoylglycerol + Glycerol 3-phosphate → CMP + H+ + Phosphatidylglycerophosphate (dioctadecanoyl, n-C18:0)  (cytosol)
   Genes: WP_040241663.1

66. Phosphatidylglycerol phosphate phosphatase (n-C18:0) (PGPP180), EC 3.1.3.27
   H2O + Phosphatidylglycerophosphate (dioctadecanoyl, n-C18:0) → Phosphatidylglycerol (dioctadecanoyl, n-C18:0) + Phosphate  (cytosol)
   Genes: WP_040242470.1

67. Phosphatidylserine syntase (n-C18:0) (PSSA180), EC 2.7.8.8
   CDP-1,2-dioctadecanoylglycerol + L-Serine → CMP + H+ + Phosphatidylserine (dioctadecanoyl, n-C18:0)  (cytosol)
   Genes: WP_040239209.1

68. Phosphatidylserine decarboxylase (n-C18:0) (PSD180), EC 4.1.1.65
   H+ + Phosphatidylserine (dioctadecanoyl, n-C18:0) → CO2 + Phosphatidylethanolamine (dioctadecanoyl, n-C18:0)  (cytosol)
   Genes: WP_040243170.1

69. Phosphatidate phosphatase (n-C18:0) (PAPA180)
   H2O + 1,2-dioctadecanoyl-sn-glycerol 3-phosphate → 1,2-Diacyl-sn-glycerol (dioctadecanoyl, n-C18:0) + Phosphate  (cytosol)

70. Diacylglycerol kinase (n-C18:0) (DAGK180)
   1,2-Diacyl-sn-glycerol (dioctadecanoyl, n-C18:0) + ATP → ADP + H+ + 1,2-dioctadecanoyl-sn-glycerol 3-phosphate  (cytosol)
   Genes: WP_040242355.1 or WP_040243019.1

71. Acylphosphatase (C18:0) (APH180)
   H2O + Octadecanoyl-phosphate (n-C18:0) → 2 H+ + Octadecanoate (n-C18:0) + Phosphate  (cytosol)
   Genes: WP_040241073.1

72. 2-acyl-glycerophospho-ethanolamine acyltransferase (n-C18:0) (2AGPEAT180), EC 2.3.1.40
   2-Acyl-sn-glycero-3-phosphoethanolamine (n-C18:0) + ATP + Octadecanoate (n-C18:0) → AMP + Phosphatidylethanolamine (dioctadecanoyl, n-C18:0) + Diphosphate  (cytosol)
   Genes: WP_040243125.1

73. 2-acyl-glycerophospho-glycerol acyltransferase (n-C18:0) (2AGPGAT180)
   2-Acyl-sn-glycero-3-phosphoglycerol (n-C18:0) + ATP + Octadecanoate (n-C18:0) → AMP + Phosphatidylglycerol (dioctadecanoyl, n-C18:0) + Diphosphate  (cytosol)
   Genes: WP_040243125.1

74. Acyl-(acyl carrier protein):phosphate acyltransferase (C18:1) (ACPPAT181)
   H+ + Cis-octadec-11-enoyl-[acyl-carrier protein] (n-C18:1) + Phosphate → Acyl carrier protein + Octadecanoyl-phosphate (n-C18:1)  (cytosol)
   Genes: WP_011506901.1 and WP_040244734.1

75. Acyl-phosphate:glycerol-3-phosphate acyltransferase (C18:1) (APG3PAT181)
   Glycerol 3-phosphate + Octadecanoyl-phosphate (n-C18:1) → 1-octadec-11-enoyl-sn-glycerol 3-phosphate + H+ + Phosphate  (cytosol)
   Genes: WP_040244378.1

76. 1-octadec-7-enoyl-sn-glycerol 3-phosphate O-acyltransferase (n-C18:1) (AGPAT181), EC 2.3.1.51
   1-octadec-11-enoyl-sn-glycerol 3-phosphate + Cis-octadec-11-enoyl-[acyl-carrier protein] (n-C18:1) → Acyl carrier protein + 1,2-dioctadec-11-enoyl-sn-glycerol 3-phosphate  (cytosol)
   Genes: WP_040239355.1

77. CDP-diacylglycerol synthetase (n-C18:1) (DASYN181), EC 2.7.7.41
   CTP + H+ + 1,2-dioctadec-11-enoyl-sn-glycerol 3-phosphate → CDP-1,2-dioctadec-11-enoylglycerol + Diphosphate  (cytosol)
   Genes: WP_082021208.1

78. Phosphatidylglycerol synthase (n-C18:1) (PGSA181), EC 2.7.8.5
   CDP-1,2-dioctadec-11-enoylglycerol + Glycerol 3-phosphate → CMP + H+ + Phosphatidylglycerophosphate (dioctadec-11-enoyl, n-C18:1)  (cytosol)
   Genes: WP_040241663.1

79. Phosphatidylglycerol phosphate phosphatase (n-C18:1) (PGPP181), EC 3.1.3.27
   H2O + Phosphatidylglycerophosphate (dioctadec-11-enoyl, n-C18:1) → Phosphatidylglycerol (dioctadec-11-enoyl, n-C18:1) + Phosphate  (cytosol)
   Genes: WP_040242470.1

80. Phosphatidylserine syntase (n-C18:1) (PSSA181), EC 2.7.8.8
   CDP-1,2-dioctadec-11-enoylglycerol + L-Serine → CMP + H+ + Phosphatidylserine (dioctadec-11-enoyl, n-C18:1)  (cytosol)
   Genes: WP_040239209.1

81. Phosphatidylserine decarboxylase (n-C18:1) (PSD181), EC 4.1.1.65
   H+ + Phosphatidylserine (dioctadec-11-enoyl, n-C18:1) → CO2 + Phosphatidylethanolamine (dioctadec-11-enoyl, n-C18:1)  (cytosol)
   Genes: WP_040243170.1

82. Acylphosphatase (C18:1) (APH181)
   H2O + Octadecanoyl-phosphate (n-C18:1) → 2 H+ + Octadecenoate (n-C18:1) + Phosphate  (cytosol)
   Genes: WP_040241073.1

83. 2-acyl-glycerophospho-ethanolamine acyltransferase (n-C18:1) (2AGPEAT181)
   2-Acyl-sn-glycero-3-phosphoethanolamine (n-C18:1) + ATP + Octadecenoate (n-C18:1) → AMP + Phosphatidylethanolamine (dioctadec-11-enoyl, n-C18:1) + Diphosphate  (cytosol)
   Genes: WP_040243125.1

84. 2-acyl-glycerophospho-glycerol acyltransferase (n-C18:1) (2AGPGAT181)
   2-Acyl-sn-glycero-3-phosphoglycerol (n-C18:1) + ATP + Octadecenoate (n-C18:1) → AMP + Phosphatidylglycerol (dioctadec-11-enoyl, n-C18:1) + Diphosphate  (cytosol)
   Genes: WP_040243125.1

85. Diacylglycerol kinase (n-C16:0) (DAGK160), EC 2.7.1.107
   1,2-Diacyl-sn-glycerol (dihexadecanoyl, n-C16:0) + ATP → ADP + H+ + 1,2-dihexadecanoyl-sn-glycerol 3-phosphate  (cytosol)
   Genes: WP_040242355.1 or WP_040243019.1

86. Diacylglycerol kinase (n-C16:1) (DAGK161)
   1,2-Diacyl-sn-glycerol (dihexadec-9-enoyl, n-C16:1) + ATP → ADP + H+ + 1,2-dihexadec-9-enoyl-sn-glycerol 3-phosphate  (cytosol)
   Genes: WP_040242355.1 or WP_040243019.1

87. Diacylglycerol kinase (n-C18:1) (DAGK181)
   1,2-Diacyl-sn-glycerol (dioctadec-11-enoyl, n-C18:1) + ATP → ADP + H+ + 1,2-dioctadec-11-enoyl-sn-glycerol 3-phosphate  (cytosol)
   Genes: WP_040242355.1 or WP_040243019.1

88. Glycerophosphodiester phosphodiesterase (Glycerophosphocholine) (GPDDA1), EC 3.1.4.46
   Sn-Glycero-3-phosphocholine + H2O → Choline + Glycerol 3-phosphate + H+  (cytosol)
   Genes: WP_040240760.1 or WP_040241535.1 or WP_082021359.1

89. Glycerol-3-phosphate acyltransferase (C12:0) (G3PAT120), EC 2.3.1.15
   Dodecanoyl-ACP (n-C12:0ACP) + Glycerol 3-phosphate → 1-dodecanoyl-sn-glycerol 3-phosphate + Acyl carrier protein  (cytosol)
   Genes: WP_040244578.1

90. Glycerol-3-phosphate acyltransferase (C16:0) (G3PAT160), EC 2.3.1.15
   Glycerol 3-phosphate + Palmitoyl-ACP (n-C16:0ACP) → 1-hexadecanoyl-sn-glycerol 3-phosphate + Acyl carrier protein  (cytosol)
   Genes: WP_040244578.1

91. Glycerol-3-phosphate acyltransferase (C16:1) (G3PAT161), EC 2.3.1.15
   Glycerol 3-phosphate + Cis-hexadec-9-enoyl-[acyl-carrier protein] (n-C16:1) → 1-hexadec-9-enoyl-sn-glycerol 3-phosphate + Acyl carrier protein  (cytosol)
   Genes: WP_040244578.1

92. Glycerol-3-phosphate acyltransferase (C18:0) (G3PAT180), EC 2.3.1.15
   Glycerol 3-phosphate + Octadecanoyl-ACP (n-C18:0ACP) → 1-octadecanoyl-sn-glycerol 3-phosphate + Acyl carrier protein  (cytosol)
   Genes: WP_040244578.1